Organism: Arachis ipaensis
Source: PlantRegMap
Method: promoter scan with the factor's binding motif, no further support

Genes with the motif in their promoter (297):
Araip.000WR, Araip.028PN, Araip.0299L, Araip.05BPC, Araip.06FC6, Araip.09UES, Araip.0B03Z, Araip.0B6H1, Araip.0L45L, Araip.0P53G, Araip.10LWC, Araip.119W8, Araip.12PBZ, Araip.13D8C, Araip.1A8AW, Araip.1CY01, Araip.1Z1GA, Araip.23WL8, Araip.24C0M, Araip.252QI, Araip.27WHF, Araip.28VL4, Araip.294I0, Araip.2B8AE, Araip.2E9Q0,
Araip.2R38I, Araip.2S1IF, Araip.2WM6Z, Araip.2XW37, Araip.3330L, Araip.37P6N, Araip.3AC26, Araip.3GE90, Araip.3H60I, Araip.3L9LX, Araip.3N29E, Araip.3V2GW, Araip.3W43M, Araip.3W8UB, Araip.3XA8B, Araip.3Y1JD, Araip.42F8E, Araip.430KJ, Araip.43R1J, Araip.45E81, Araip.48ER9, Araip.494RG, Araip.4JA9C, Araip.4M5PN, Araip.4M6JX,
Araip.4RS4D, Araip.4W042, Araip.4XG6H, Araip.4YG6Z, Araip.50XUH, Araip.51M35, Araip.52J1B, Araip.52YBX, Araip.53PAF, Araip.55G2W, Araip.56JEG, Araip.57C5G, Araip.585WZ, Araip.5IM42, Araip.5T1QZ, Araip.5W4XZ, Araip.607JH, Araip.65HLZ, Araip.66MK2, Araip.673NH, Araip.6999N, Araip.69UA7, Araip.6C7DA, Araip.6PB7B, Araip.6Q4X9,
Araip.6WQ5P, Araip.6X7DN, Araip.6XF23, Araip.7909R, Araip.79P5T, Araip.7A4AR, Araip.7LV17, Araip.7YJ6V, Araip.80ISG, Araip.83628, Araip.8A7B4, Araip.8DG38, Araip.8G26U, Araip.92SR5, Araip.94A4E, Araip.95PVD, Araip.96VPP, Araip.97CRS, Araip.97XAF, Araip.98GGN, Araip.98UU3, Araip.99Z5P, Araip.9G54X, Araip.9Q1HG, Araip.A3V01,
Araip.AA62Z, Araip.AD6ID, Araip.AER6S, Araip.AU0LR, Araip.B24BJ, Araip.B3QST, Araip.B6BVQ, Araip.B8XPZ, Araip.B9RM0, Araip.C0SVX, Araip.C70U7, Araip.C7I73, Araip.CDM9V, Araip.CF3L2, Araip.CFV17, Araip.CN5UC, Araip.CU4DG, Araip.D0W2Y, Araip.D1704, Araip.D3Z85, Araip.D4AHC, Araip.D5FHV, Araip.D7V04, Araip.D8MQT, Araip.DI2X4,
Araip.DNL7I, Araip.DY7BJ, Araip.DZ5A7, Araip.E06CP, Araip.E2W3H, Araip.EE6SM, Araip.EG81N, Araip.EK9Q1, Araip.EMI4R, Araip.EU837, Araip.EXM1L, Araip.F19FQ, Araip.F3AB2, Araip.F4M98, Araip.F7QE5, Araip.F8EPN, Araip.FB6WT, Araip.FD86Q, Araip.FH4VX, Araip.FQ1N0, Araip.FUI9M, Araip.FY58Y, Araip.FZ46B, Araip.G0CJD, Araip.G27IP,
Araip.G3EM2, Araip.G4DKZ, Araip.G5QF8, Araip.G6LPB, Araip.G7G7X, Araip.G9TAD, Araip.GHH45, Araip.GL989, Araip.GWC3K, Araip.GY43F, Araip.HC8CQ, Araip.HCG81, Araip.HL278, Araip.HSV9Y, Araip.HX49L, Araip.I12ZR, Araip.I71NT, Araip.IDX7P, Araip.IHM6Q, Araip.II3G2, Araip.IN3N0, Araip.IR09T, Araip.IW3PK, Araip.J87U8, Araip.J98GW,
Araip.J9D8Q, Araip.JNG3A, Araip.JYP5G, Araip.K1QG2, Araip.K2I95, Araip.K3BGV, Araip.K5AYX, Araip.K6Q3Y, Araip.K8YR1, Araip.KP6Q4, Araip.KPK98, Araip.KVV1P, Araip.L1T3E, Araip.L2VKJ, Araip.L30XI, Araip.L4WNC, Araip.L59UX, Araip.LP063, Araip.LS322, Araip.LWU02, Araip.LX88W, Araip.LYL70, Araip.M38YS, Araip.MC3E6, Araip.MCW46,
Araip.MHR6K, Araip.MJ3PE, Araip.ML89K, Araip.MP5BD, Araip.N19AG, Araip.N4SC6, Araip.N4ZGK, Araip.N90RH, Araip.NBK0L, Araip.ND5JM, Araip.NI51L, Araip.P36ID, Araip.P5Z86, Araip.P8LY7, Araip.P8M4I, Araip.P8N0C, Araip.PCQ6A, Araip.PS258, Araip.Q4B2P, Araip.Q5JY6, Araip.Q617L, Araip.Q659J, Araip.Q7QMB, Araip.Q8AEI, Araip.Q94B9,
Araip.Q9Z8Q, Araip.QB1DK, Araip.QFH27, Araip.QH04E, Araip.QLQ9F, Araip.QMC6Z, Araip.QP301, Araip.QPH6A, Araip.R1GNQ, Araip.R2VR0, Araip.RRN58, Araip.RW6GJ, Araip.S01HJ, Araip.S0EN6, Araip.S2UIX, Araip.S5HFC, Araip.S5S44, Araip.S70M7, Araip.S7AV6, Araip.S9YKB, Araip.SFC47, Araip.STA12, Araip.SYG2D, Araip.TGR1I, Araip.TSX3Z,
Araip.TZ0PA, Araip.U10U7, Araip.U4G5V, Araip.U5XUF, Araip.U73QL, Araip.U8TZA, Araip.U9F5Y, Araip.UHM0G, Araip.UHZ8X, Araip.V78AG, Araip.V9Y8M, Araip.VA3R7, Araip.VA9E3, Araip.VF7I3, Araip.VQB27, Araip.VR60I, Araip.VZ3WQ, Araip.VZC42, Araip.W3VCN, Araip.W61UJ, Araip.W6BSG, Araip.W7ZUF, Araip.WGY3Q, Araip.WY33Y, Araip.X3G2J,
Araip.X3PJD, Araip.X7R50, Araip.XH3R5, Araip.XPP90, Araip.XYR3M, Araip.Y03J3, Araip.Y346W, Araip.Y4C88, Araip.Y7Q40, Araip.YAU7R, Araip.YBY9J, Araip.YE7U5, Araip.YM46W, Araip.YX41Q, Araip.YYW3B, Araip.Z2S9D, Araip.Z8I6B, Araip.ZD91Z, Araip.ZH9N0, Araip.ZJ59B, Araip.ZS9AU, Araip.ZZ7D4

Regulon: Araip.FH6AP targets
